Adenosylcobalamin biosynthesis in Hyphomonas jannaschiana VP2

Class: Cofactor biosynthesis. Proteins placed by automatic annotation (unreviewed entries).

Sub-pathway: adenosylcobalamin from cob(II)yrinate a,c-diamide
Step 2 of 7: corrinoid adenosyltransferase (EC 2.5.1.17). Genes: HJA_16614 (A0A059F641)
  2 cob(II)alamin + reduced [electron-transfer flavoprotein] + 2 ATP = 2 adenosylcob(III)alamin + 2 triphosphate + oxidized [electron-transfer flavoprotein] + 3 H(+) [RHEA:28671]
  2 cob(II)yrinate a,c diamide + reduced [electron-transfer flavoprotein] + 2 ATP = 2 adenosylcob(III)yrinate a,c-diamide + 2 triphosphate + oxidized [electron-transfer flavoprotein] + 3 H(+) [RHEA:11528]
